L-phenylalanine biosynthesis in Roseinatronobacter thiooxidans

Class: Amino-acid biosynthesis. Proteins placed by automatic annotation (unreviewed entries).

Sub-pathway: phenylpyruvate from prephenate
Step 1 of 1: prephenate dehydratase (EC 4.2.1.51). Genes: LY56_02100 (A0A2W7Q1C6)
  prephenate + H(+) = 3-phenylpyruvate + CO2 + H2O [RHEA:21648]
